# Sesquiterpenoid and triterpenoid biosynthesis - Minicystis rosea
KEGG pathway mrm00909
Organism: Minicystis rosea (Prokaryotes > Bacteria > Myxococcota > Minicystis)
Genes are placed on KEGG's reference pathway by orthology. The organism may not use every step.
Class: Metabolism > Metabolism of terpenoids and polyketides

[Reactions]
- trans,trans-Farnesyl diphosphate => Presqualene diphosphate. 2 trans,trans-Farnesyl diphosphate <=> Diphosphate + Presqualene diphosphate (R00702, EC 2.5.1.21). Catalysed by farnesyl-diphosphate farnesyltransferase: A7982_08127, A7982_03038.
- Presqualene diphosphate => Squalene. Presqualene diphosphate + NADPH + H+ <=> Diphosphate + Squalene + NADP+ (R02872, EC 2.5.1.21). Catalysed by farnesyl-diphosphate farnesyltransferase: A7982_08127, A7982_03038.
- Squalene => (S)-2,3-Epoxysqualene. Squalene + Oxygen + [Reduced NADPH---hemoprotein reductase] <=> (S)-2,3-Epoxysqualene + [Oxidized NADPH---hemoprotein reductase] + H2O (R02874, EC 1.14.14.17). Catalysed by squalene monooxygenase: A7982_03039.
- Squalene <=> Diploptene (R07322, EC 5.4.99.17). Catalysed by squalene-hopene/tetraprenyl-beta-curcumene cyclase: A7982_05934, A7982_06057.
- Squalene => Diplopterol. Squalene + H2O <=> Diplopterol (R07323, EC 4.2.1.129). Catalysed by squalene-hopene/tetraprenyl-beta-curcumene cyclase: A7982_05934, A7982_06057.
- trans,trans-Farnesyl diphosphate => (1E,4S,5E,7R)-Germacra-1(10),5-dien-11-ol. trans,trans-Farnesyl diphosphate + H2O <=> (1E,4S,5E,7R)-Germacra-1(10),5-dien-11-ol + Diphosphate (R07647, EC 4.2.3.22). Catalysed by germacradienol/geosmin synthase: A7982_08001.
- (1E,4S,5E,7R)-Germacra-1(10),5-dien-11-ol => Geosmin. (1E,4S,5E,7R)-Germacra-1(10),5-dien-11-ol + H2O <=> Geosmin + Acetone (R09487, EC 4.1.99.16). Catalysed by germacradienol/geosmin synthase: A7982_08001.
- trans,trans-Farnesyl diphosphate => (-)-Germacrene D. trans,trans-Farnesyl diphosphate <=> (-)-Germacrene D + Diphosphate (R07648, EC 4.2.3.75). Catalysed by germacradienol/geosmin synthase: A7982_08001.
